Protein sumoylation in Todus mexicanus

Class: Protein modification. Proteins placed by automatic annotation (unreviewed entries).

Other members. Genes: Pias2_0 (TODMEX_R06387, A0A851CZM4)
